Organism: Rattus norvegicus (translated from human by orthology)

Regulation collected from pathway and interaction resources:
Binding partners, no direction known: Idh3b [HINT, HPRD, SPIKE; PMID 31515270, 33349631, 33961781, 36375638, 10601238, 16713569]; Idh3g [HINT, HPRD, IntAct; PMID 14555658, 28098230, 29453450, 32277159, 33349631, 33961781, 36375638, 10677231]

Target: Idh3a
Identifier: F1LNF7